Organism: Cedecea neteri. Proteins placed by automatic annotation (unreviewed entries).

Sub-pathway: D-alanine from L-alanine
Step 1 of 1: alanine racemase (EC 5.1.1.1). Genes: alr (JT31_10990, A0A089PYG8), JT31_22250 (A0A089RLB1)
  L-alanine = D-alanine [RHEA:20249]

Pathway: D-alanine biosynthesis (amino-acid biosynthesis) in Cedecea neteri.
